EMBL GEMs Paeniglutamicibacter gangotriensis Lz1y: Aromatic Compounds Degradation, B Ketoadipate pathway
Organism: Paeniglutamicibacter gangotriensis Lz1y
10 reactions and 11 genes.
The model file names no subsystems; reactions are grouped by the subsystem or pathway that their identifiers have in BiGG, VMH, KEGG or MetaCyc, so a group may be only a fragment of its pathway.

1. 4 hydroxybenzoate NADPHoxygen oxidoreductase  3 hydroxylating, EC 1.14.13.33
   4-Hydroxybenzoate + H+ + Nicotinamide adenine dinucleotide phosphate - reduced + O2 => H2O + Nicotinamide adenine dinucleotide phosphate + 3,4-Dihydroxybenzoate  (cytosol)
   Genes: WP_007269553.1

2. Protocatechuate 3 4 dioxygenase, EC 1.13.11.3
   O2 + 3,4-Dihydroxybenzoate => 2 H+ + Cis,cis-Butadiene-1,2,4-tricarboxylate  (cytosol)
   Genes: WP_007269551.1 and WP_007269552.1

3. MUCCY kt, EC 5.5.1.2
   H+ + Cis,cis-Butadiene-1,2,4-tricarboxylate => 4-Carboxymuconolactone  (cytosol)
   Genes: WP_007269550.1

4. 4CMLCL kt, EC 4.1.1.44
   H+ + 4-Carboxymuconolactone => CO2 + 5-Oxo-4,5-dihydrofuran-2-acetate  (cytosol)
   Genes: WP_007269548.1

5. 3-oxoadipate enol-lactone hydrolase, EC 3.1.1.24
   H2O + 5-Oxo-4,5-dihydrofuran-2-acetate => H+ + 3-Oxoadipate  (cytosol)
   Genes: WP_007269549.1

6. 3-oxoadipate CoA-transferase, EC 2.8.3.6
   Succinyl-CoA + 3-Oxoadipate => 3-Oxoadipyl-CoA + Succinate  (cytosol)
   Genes: WP_007269593.1 and WP_007269594.1

7. Benzoate 1,2-dioxygenase, EC 1.14.12.10
   H+ + Nicotinamide adenine dinucleotide - reduced + O2 + Benzoate => Nicotinamide adenine dinucleotide + Cis-1,2-Dihydroxycyclohexa-3,5-diene-1-carboxylate  (cytosol)

8. 1,2-dihydrodihydroxybenzoate dehydrogenase, EC 1.3.1.25
   Nicotinamide adenine dinucleotide + Cis-1,2-Dihydroxycyclohexa-3,5-diene-1-carboxylate => CO2 + Nicotinamide adenine dinucleotide - reduced + Catechol  (cytosol)

9. Dehydroshikimate dehydratase, EC 4.2.1.118
   3-Dehydroshikimate => H2O + 3,4-Dihydroxybenzoate  (cytosol)
   Genes: WP_007269730.1

10. Vanillateoxygen oxidoreductase  demethylating, EC 1.14.13.82
   H+ + Nicotinamide adenine dinucleotide - reduced + O2 + Vanillate => Formaldehyde + H2O + Nicotinamide adenine dinucleotide + 3,4-Dihydroxybenzoate  (cytosol)
   Genes: WP_007269533.1 and WP_007269574.1